EMBL GEMs Actinomadura oligospora ATCC 43269: Aromatic Compound degradation
Organism: Actinomadura oligospora ATCC 43269
8 reactions and 9 genes.
The model file names no subsystems; reactions are grouped by the subsystem or pathway that their identifiers have in BiGG, VMH, KEGG or MetaCyc, so a group may be only a fragment of its pathway.

1. Benzyl alcohol dehydrogenase, EC 1.1.1.90
   NAD+ + Benzyl alcohol ⇌ H+ + NADH + Benzaldehyde  (cytosol)
   Genes: WP_026412035.1 or WP_026414052.1

2. Benzaldehyde dehydrogenase, EC 1.2.1.29
   H2O + NAD+ + Benzaldehyde → 2 H+ + NADH + Benzoate  (cytosol)
   Genes: WP_026416203.1

3. Benzoate CoA ligase, EC 6.2.1.25
   ATP + CoA + 4 H+ + Benzoate → AMP + Diphosphate + Benzoyl-CoA  (cytosol)
   Genes: WP_034488398.1

4. Succinyl:benzoate CoA transferase
   4 H+ + Succinyl-CoA + Benzoate ⇌ Succinate + Benzoyl-CoA  (cytosol)
   Genes: WP_026413057.1

5. Succinyl:4-hydroxybenzoate CoA transferase
   4-Hydroxybenzoate + Succinyl-CoA ⇌ Succinate + 4 hydroxybenoyl CoA  (cytosol)
   Genes: WP_026413057.1

6. 4-hydroxybenzoylCoA reducatse
   6 H+ + 4 hydroxybenoyl CoA + Ferredoxin (reduced form 4:2) → H2O + Benzoyl-CoA + Ferredoxin (oxidized form 4:2)  (cytosol)
   Genes: WP_026415195.1 and WP_026415479.1 and WP_026416077.1

7. VNDH 2, EC 1.2.1.64
   H2O + NAD+ + 4-Hydroxybenzaldehyde → 4-Hydroxybenzoate + 2 H+ + NADH  (cytosol)
   Genes: WP_026413821.1 or WP_026416203.1

8. 4-hydroxybenzoate--coenzyme A ligase, EC 6.2.1.27
   4-Hydroxybenzoate + ATP + CoA → AMP + Diphosphate + 4 hydroxybenoyl CoA  (cytosol)
   Genes: WP_034488398.1